Organism: Rattus norvegicus (translated from human by orthology)

Regulation collected from pathway and interaction resources:
Ttk inhibits [this gene product] [PhosphoSite, SIGNOR; PMID 26953350]
Signalling regulators without a cited paper, each acts on [this gene product]: Mapk1 [iPTMnet]
Foxp3 regulates transcription of [this gene product] [HTRIdb; PMID 20554955]

Target: Arhgef17
Identifier: A0A0G2JXT9